Glutamine biosynthesis in Finegoldia magna ATCC 29328

Genome GCF_000010185.1 (Tissierellia); 1 of 6 orthologous groups present.

- GdhA, Glutamate dehydrogenase (COG0334; EC 1.4.1.2;EC 1.4.1.4): FMG_RS04755 (WP_012290690.1, 421 aa)
Not found in this genome: GlnA (COG0174), GltB1 (COG0067), GltB2 (COG0069), GltB3 (COG0070), GltD (COG0493)
